UDP-N-acetyl-alpha-D-glucosamine biosynthesis in candidate division MSBL1 archaeon SCGC-AAA259A05

Class: Nucleotide-sugar biosynthesis. Proteins placed by automatic annotation (unreviewed entries).

Sub-pathway: UDP-N-acetyl-alpha-D-glucosamine from N-acetyl-alpha-D-glucosamine 1-phosphate
Step 1 of 1: UDP-N-acetylglucosamine diphosphorylase (EC 2.7.7.23); glucosamine-1-phosphate N-acetyltransferase (EC 2.3.1.157). Genes: AKJ57_04170 (A0A133U870)
  N-acetyl-alpha-D-glucosamine 1-phosphate + UTP + H(+) = UDP-N-acetyl-alpha-D-glucosamine + diphosphate [RHEA:13509]
  alpha-D-glucosamine 1-phosphate + acetyl-CoA = N-acetyl-alpha-D-glucosamine 1-phosphate + CoA + H(+) [RHEA:13725]
